Type III secretion system in Desulfocurvibacter africanus sub africanus Walvis Bay

Genome GCF_000212675.2 (Thermodesulfobacteriota); 4 of 37 orthologous groups present.

- MltE, Lytic murein transglycosylase or regulatory protein (may contain LysM/invasin domain), includes type III secretion system proteins IagB/IpgF/YsaH (COG0741): DESAF_RS05850 (WP_014259317.1, 551 aa), DESAF_RS13080 (WP_014260629.1, 372 aa)
- SctL, Flagellar biosynthesis/Type III secretion system stator protein FliH/YscL/OrgB/HrpE, SctL family (COG1317): DESAF_RS09190 (WP_014259927.1, 274 aa)
- SctN, Flagellar biosynthesis/Type III secretion system ATPase FliI/YscN/InvC/EscN, SctN family (COG1157): DESAF_RS09185 (WP_014259926.1, 436 aa)
- SctQ, Flagellar biosynthesis/Type III secretion system protein FliN/YscQ/SpaO/HrcQ, SctQ family (COG1886): DESAF_RS05875 (WP_014259321.1, 181 aa)
Not found in this genome: FlgN (COG3418), LcrH (COG6021), LcrQ (COG6030), SctA (COG6009), SctB (COG6010), SctD (COG6011), SctE (COG5613), SctF (COG6012), SctG (COG3126), SctI (COG6013), SctJ (COG4669), SctK (COG6014), SctO (COG6015), SctP (COG6016), SctR (COG4790), SctS (COG4794), SctT (COG4791), SctU (COG4792), SctV (COG4789), SctW (COG6017), SycN (COG6023), TyeA (COG6024), YlqH (COG2257), YopE (COG6025), YopH (COG5599), YopM (COG4886), YopP (COG6026), YopR (COG6028), YopT (COG6029), YscB (COG6020), YscE (COG6019), YscG (COG6018), YscX (COG6022)
